Organism: Manihot esculenta
Source: MapMan bin assignment (MapMan store resource 540)

Genes assigned to this bin (2):
- LOC110604975 (probable serine/threonine-protein kinase PBL22)
- LOC110628384 (probable receptor-like protein kinase At2g23200)

MapMan bin: Protein modification > phosphorylation > TKL protein kinase superfamily > URK kinase families > protein kinase (URK-2)
Identifier: 18.4.1.29.2
Parent bin: Protein modification > phosphorylation > TKL protein kinase superfamily > URK kinase families
